miRNA regulation of DNA damage response
Organism: Rattus norvegicus. WikiPathways WP1530.
This pathway was inferred from Homo sapiens pathway WP1530.gpml (WP1530_r124175) with a 94.0% conversion rate.
Classified as: microRNA pathway; DNA repair pathway

This is the first of two pathways which deals with the DNA damage response. It comprises two central gene products (ATM and ATR) influenced by different sources of DNA damage (in blue). The two central genes can both be divides into their most important genes. For the ATM pathway these are TP53 and CHEK2, while CHEK1 is most important for the ATR pathway.
The goal of this first pathway is to provide an overview of the most important gene products, processes and changes in cell condition elicited by the DNA damage response while keeping it clear and understandable.
Also some microRNAs are implemented to visualize the possible effects they can induce. By doing so a better understanding of the role microRNA play in the DNA damage response might arise.

All processes take place in the cytoplasm, except when mentioned differently.

Proteins on this pathway have targeted assays available via the [https://assays.cancer.gov/available_assays?wp_id=WP1530 CPTAC Assay Portal].

Steps of the pathway (the order is not curated; it follows the arrows of the diagram):
1. Endogenous: Collapsed replication forks Single stranded DNA replication breaks Free radicals (ROS) -> Double-strand breaks (PMID 15668327)
2. Double-strand breaks -> Bulky DNA lesion
3. Double-strand breaks -> Chromatin alteration
4. Double-strand breaks -> Atr
5. Bulky DNA lesion -> Blocked replication (PMID 15343279)
6. Bulky DNA lesion -> Blocked transcription (PMID 15343279)
7. Blocked replication -> Atr (PMID 15343279)
8. Atr -> Brca1
9. Atr -> H2ax
10. Atr -> Chek1
11. Brca1 -> DNA repair (dashed line)
12. H2ax -> DNA repair (dashed line)
13. Chek1 -| Tlk2:Tlk1 complex
14. Chek1 -> Abl1 (PMID 18004398, 17568790, 16805667, 17943134, 15688066, 17128209, 17380161, 17768402)
15. Chek1 -| Cdc25c
16. Chek1 -| Cdc25a (PMID 17568790, 16921403, 15339658, 17060944, 15545627)
17. Tlk2:Tlk1 complex -> Chromatin remodelling (dashed line)
18. Abl1 -> Rad52 (PMID 18004398, 17568790, 16805667, 17943134, 15688066, 17128209, 17380161, 17768402)
19. Abl1 -> Rad51 (PMID 18004398, 17568790, 16805667, 17943134, 15688066, 17128209, 17380161, 17768402)
20. Rad52 -> DNA repair (PMID 18004398, 17568790, 16805667, 17943134, 15688066, 17128209, 17380161, 17768402)
21. Rad51 -> DNA repair (PMID 18004398, 17568790, 16805667, 17943134, 15688066, 17128209, 17380161, 17768402)
22. Cdc25c -> G2/M Checkpoint (dashed line)
23. Cdc25a -> Ccnd3:Ccnd1:Ccnd2:Cdk5:Cdk6:Cdk4 complex
24. Ccnd3:Ccnd1:Ccnd2:Cdk5:Cdk6:Cdk4 complex -| Cdk2:Ccne2:Ccne1 complex
25. Blocked transcription -> Atr (PMID 15343279)
26. Chromatin alteration -> Atm
27. Atm <-> Nbn:Rad50:Mre11 complex
28. Atm -> Tp53 (PMID 14993903)
29. Atm -> Brca1
30. Atm -> H2ax
31. Atm -> Fancd2
32. Atm -> Chek2 (PMID 14993903)
33. Atm -> Creb1
34. Atm -> Smc1a
35. Tp53 -> TP53AIP1:Pmaip1:AC095278.1 (Bax-ps2):Bbc3 complex
36. Tp53 -> Pidd1:Fas:Tnfrsf22 complex
37. Tp53 -> Gadd45b:Gadd45a:Gadd45g:Ddb2:Sesn1:Rrm2b complex
38. Tp53 -> hsa-mir-143/145
39. Tp53 -> hsa-mir-34b/34c
40. Tp53 -> Sfn
41. Tp53 -> DNA damage ATM dependent (dashed line)
42. Tp53 -> Cdkn1a
43. Tp53 -| AKT1
44. Tp53 -> miR-143/145 polycistron (PMID 19202062)
45. Tp53 -| Ccnb2:Ccnb3:Ccnb1 complex
46. Tp53 -> Gadd45g:Gadd45b:Gadd45a complex
47. Tp53 -| Cdk1
48. TP53AIP1:Pmaip1:AC095278.1 (Bax-ps2):Bbc3 complex -> AC128290.1 (Cycsl2) (PMID 15719025)
49. AC128290.1 (Cycsl2) -> Casp9 (PMID 15719025, 14634621)
50. Casp9 -> Casp3 (PMID 15719025, 14634621)
51. Casp3 -> [Apoptosis] (dashed line; PMID 15719025, 14634621)
52. Pidd1:Fas:Tnfrsf22 complex -> Casp8 (PMID 15719025)
53. Casp8 -> Bid (PMID 15719025, 14634621)
54. Casp8 -> Casp3 (PMID 15719025)
55. Bid -> AC128290.1 (Cycsl2) (PMID 14634621)
56. Gadd45b:Gadd45a:Gadd45g:Ddb2:Sesn1:Rrm2b complex -> DNA repair and damage prevention (dashed line)
57. Sfn -| G2/M transition (PMID 19111245)
58. G2/M transition -> Cell-cycle progression (dashed line; PMID 19111245)
59. Cdkn1a -| Cdk1
60. Cdkn1a -| Cdk2:Ccne2:Ccne1 complex
61. Cdk1 -| G2/M checkpoint (dashed line)
62. Ccnb2:Ccnb3:Ccnb1 complex -> Cdk1
63. Gadd45g:Gadd45b:Gadd45a complex -| Cdk1
64. Fancd2 -| [Cell Cycle] (dashed line)
65. Chek2 -> Pml
66. Chek2 -| Cdc25c
67. Chek2 -> Cdc25a (inhibited by Myc; PMID 19111245)
68. Chek2 -> Necab3
69. Necab3 -> MIR17/92a-1 (PMID 17135268)
70. Necab3 -> hsa-miR-449c/449a (PMID 19833767)
71. Necab3 -> hsa-mir-15b/16-2
72. Necab3 -> hsa-miR-106b/25 (PMID 19034270)
73. Necab3 -> G1/S transition (PMID 19111245)
74. G1/S transition -> Cell-cycle progression (dashed line; PMID 19111245)
75. Creb1 -> Cell survival (dashed line)
76. Smc1a -| [Cell Cycle] (dashed line)
77. Exogenous: Cigarette Smoke Caffeine Radiation (UV) Clastogenes Hypoxia Genotoxic drugs -> DNA adduct
78. Exogenous: Cigarette Smoke Caffeine Radiation (UV) Clastogenes Hypoxia Genotoxic drugs -> Double-strand breaks (PMID 15668327)
79. DNA adduct -> Double-strand breaks
80. Specialized: Somatic hypermutaion V(D)J recombination Class switching -> Double-strand breaks (PMID 15668327)
81. Apaf1 -> Casp9 (PMID 15719025, 14634621)
82. Replication stress -> Atr (promoted by Atrip, Rpa2)
83. Alkylating agents -> Atm
84. Alkylating agents -> Atr
85. hsa-mir-421 -> Atm (PMID 20080624)
86. 7-hydroxystaurosporine -| Chek1
87. (hsa-mir-222, hsa-mir-181a, hsa-mir-221) -> Cdkn1b (PMID 18521080, 17569667)
88. (hsa-mir-222, hsa-mir-181a, hsa-mir-221) -> Cdkn1b (PMID 19273599)
89. (hsa-mir-222, hsa-mir-181a, hsa-mir-221) -> Cdkn1b (PMID 17569667)
90. Cdkn1b -> Sfn (PMID 19111245)
91. Caffeine -| Atm (PMID 18004398, 17568790, 16805667, 17943134, 15688066, 17128209, 17380161, 17768402)
92. Caffeine -| Atr (PMID 18004398, 17568790, 16805667, 17943134, 15688066, 17128209, 17380161, 17768402)
93. ROS -> Tp53
94. hsa-mir-122 -> Ccng1 (PMID 19120703)
95. Ccng1 -> Mdm2 (PMID 15077171)
96. Mdm2 -| Tp53 (PMID 14730303)
97. ROS -| Estradiol (PMID 19111245)
98. Estradiol -> Cdkn1b
99. Estradiol -> Myc (PMID 19111245)
100. Estradiol -> Ccnd3:Ccnd1:Ccnd2:Cdk5:Cdk6:Cdk4 complex (PMID 19111245)
101. Myc -| MIR29b-1/29a
102. Myc -| MIR15a/16-1
103. Myc -| hsa-let-7a-1/7d RNA
104. Myc -> MIR17/92a-1 (PMID 15944709)
105. Myc -| MIR195/497
106. Myc -| hsa-miR-449c/449a
107. MIR17 -> Cdkn1a (PMID 18212054)
108. hsa-mir-106b -> Cdkn1a (PMID 20406979)
109. Prkdc -| Chek2
110. hsa-mir-24-1 -> H2ax (PMID 19377482)
111. Rad1:HUS1:Rad9a complex -> Chek1
112. hsa-mir-210 -> Rad52 (PMID 19141645)
113. hsa-mir-373 -> Rad52 (PMID 19141645)
114. hsa-mir-203 -> Abl1 (PMID 18538733)
115. hsa-mir-34b -> Creb1 (PMID 19258499)
116. Mir145 -> Myc (PMID 19202062)
117. Rad17:Rfc1 complex -> Chek1
118. Rb1:Necab3 complex -> Rb1 (PMID 19111245)
119. Rb1:Necab3 complex -> Necab3 (promoted by Cdk2:Ccne2:Ccne1 complex; PMID 19111245)
120. Rb1:Necab3 complex -> [Senescence] (dashed line)
121. hsa-mir-449a -> Cdc25a (PMID 19833767)
122. hsa-mir-449b -> Cdc25a (PMID 19833767)
123. hsa-mir-16 -> Ccne1 (PMID 18701644)
124. hsa-mir-16 -> Ccnd1 (PMID 18701644)
125. Ccnd1 -> MIR17/92a-1
126. Mir15a -> Cdc25a (PMID 18949056)
127. MIR195 -> Ccnd1 (PMID 18701644)
128. hsa-mir-21 -> Cdc25a (PMID 19826040)
129. MIR424 -> Ccnd1 (PMID 18701644)
130. hsa-mir-16 -> Cdc25a (PMID 19536137)
131. hsa-mir-16 -> Ccnd3 (PMID 18701644)
132. MIR330 -> Necab3 (PMID 19597470)
133. MIR223 -> Necab3 (PMID 20029046)
134. MIR17 -> Necab3 (PMID 15944709)
135. Mir20a -> Necab3 (PMID 15944709, 17135249)
136. hsa-mir-449a -> Cdk6 (PMID 19833767)
137. MIR29A -> Cdk6 (PMID 20086245)
138. MIR29B1 -> Cdk6 (PMID 20086245)
139. MIR29c -> Cdk6 (PMID 20086245)

Gene products (97): MIR29B1, Rad51, Apaf1, Ccnb2, Rad52, Rb1, Gadd45b, Cdkn1a, Abl1, Atr, MIR223, hsa-mir-222, Cdk2, Ccnd3, Gadd45a, Cdkn1b, Rad17, Rfc1, Chek1, Pidd1, Ccnd1, Bid, Casp9, Gadd45g, hsa-mir-21, MIR29A, Ccnd2, Pml, MIR424, Nbn, Chek2, Fancd2, Cdk5, hsa-mir-449a, Tlk2, hsa-mir-122, Tlk1, hsa-mir-373, Sfn, Mir15a, Brca1, Ddb2, Pmaip1, Rpa2, MIR17, Mdm2, Fas, hsa-mir-16, hsa-mir-181a, Akt1, Ccne2, MIR17/92a-1, Rad1, MIR330, hsa-mir-221, Prkdc, Casp8, Ccng1, Bax-ps2, Casp3, Cdk6, Atm, Sesn1, Necab3, Cdk4, Smc1a, Cycsl2, Mir20a, Tp53, Mir145, Hus1, hsa-mir-449b, Ccne1, Ccnb3, Bbc3, Rad50, Myc, hsa-miR-106b/25, Rrm2b, hsa-mir-210, hsa-mir-421, MIR195, Cdk1, hsa-miR-449c/449a, Creb1, Mre11, Cdc25c, Atrip, Rad9a, Tnfrsf22, H2ax, hsa-mir-34b, Ccnb1, hsa-mir-203, MIR29c, hsa-mir-106b, Cdc25a

Small molecules: Alkylating agents, Estradiol, Caffeine, 7-hydroxystaurosporine

Linked pathways: Apoptosis; Cell Cycle; Senescence
Diagram labels: Caption:; microRNA; Text; DNA damage source; Change in the Cell condition; Activation; Inhibition; Different pathway; Gene product; Metabolite; Cell membrane; Mitochondrial membrane; miR polycistron; Pathway Link
Literature for components:
- AKT1: PMID 28339062
References:
- Sachdeva M et al. (2009) p53 represses c-Myc through induction of the tumor suppressor miR-145. Proc Natl Acad Sci U S A. PMID 19202062
- Pothof J et al. (2009) MicroRNA-mediated gene silencing modulates the UV-induced DNA-damage response. EMBO J. PMID 19536137
- Lee KH et al. (2009) MicroRNA-330 acts as tumor suppressor and induces apoptosis of prostate cancer cells through E2F1-mediated suppression of Akt phosphorylation. Oncogene. PMID 19597470
- Bueno MJ et al. (2008) Genetic and epigenetic silencing of microRNA-203 enhances ABL1 and BCR-ABL1 oncogene expression. Cancer Cell. PMID 18538733
- Boutros R et al. (2007) CDC25 phosphatases in cancer cells: key players? Good targets? Nat Rev Cancer. PMID 17568790
- Gramantieri L et al. (2008) MicroRNA involvement in hepatocellular carcinoma. J Cell Mol Med. PMID 19120703
- Lahav G et al. (2004) Dynamics of the p53-Mdm2 feedback loop in individual cells. Nat Genet. PMID 14730303
- Brosh R et al. (2008) p53-Repressed miRNAs are involved with E2F in a feed-forward loop promoting proliferation. Mol Syst Biol. PMID 19034270
- Woods K et al. (2007) Direct regulation of an oncogenic micro-RNA cluster by E2F transcription factors. J Biol Chem. PMID 17135268
- Vousden KH et al. (2007) p53 in health and disease. Nat Rev Mol Cell Biol. PMID 17380161
- Zhou BB et al. (2004) Targeting the checkpoint kinases: chemosensitization versus chemoprotection. Nat Rev Cancer. PMID 14993903
- Gong H et al. (2017) Current Issue Forthcoming Issue Special Issues Most Read Most Cited (Dimensions) Most Cited (CrossRef) Social Media Archive Information Online Submission Information for Authors Language Editing Information for Reviewers Editorial Policies Editorial Academy Join Editorial Academy Aims and Scope Abstracting and Indexing Bibliographic Information Information for Librarians Information for Advertisers Reprints and permissions Contact the Editor General Information About Spandidos Conferences Job Opportunities Contact Terms and Conditions p53/microRNA-374b/AKT1 regulates colorectal cancer cell apoptosis in response to DNA damage https://doi.org/10.3892/ijo.2017.3922. PMID 28339062
- Zhao JJ et al. (2010) microRNA expression profile and identification of miR-29 as a prognostic marker and pathogenetic factor by targeting CDK6 in mantle cell lymphoma. Blood. PMID 20086245
- Wang P et al. (2009) microRNA-21 negatively regulates Cdc25A and cell cycle progression in colon cancer cells. Cancer Res. PMID 19826040
- Fornari F et al. (2008) MiR-221 controls CDKN1C/p57 and CDKN1B/p27 expression in human hepatocellular carcinoma. Oncogene. PMID 18521080
- Lâˆڑأ‰آ¬أکâˆڑأ‡آ¬أ¸âˆڑأ‡آ¬خ©âˆڑأ‰آ¬أکâˆڑأ‡آ¬أ¸âˆڑأ‡آ¬خ©âˆڑأ‰آ¬أ©âˆڑأ‡آ¬آ©brich M et al. (2007) The impact of a negligent G2/M checkpoint on genomic instability and cancer induction. Nat Rev Cancer. PMID 17943134
- Pulikkan JA et al. (2010) Cell-cycle regulator E2F1 and microRNA-223 comprise an autoregulatory negative feedback loop in acute myeloid leukemia. Blood. PMID 20029046
- Harrison JC et al. (2006) Surviving the breakup: the DNA damage checkpoint. Annu Rev Genet. PMID 16805667
- Toledo F et al. (2006) Regulating the p53 pathway: in vitro hypotheses, in vivo veritas. Nat Rev Cancer. PMID 17128209
- O'Donnell KA et al. (2005) c-Myc-regulated microRNAs modulate E2F1 expression. Nature. PMID 15944709
- Antoni L et al. (2007) CHK2 kinase: cancer susceptibility and cancer therapy - two sides of the same coin? Nat Rev Cancer. PMID 18004398
- Lee SO et al. (2008) MicroRNA15a modulates expression of the cell-cycle regulator Cdc25A and affects hepatic cystogenesis in a rat model of polycystic kidney disease. J Clin Invest. PMID 18949056
- Gil J et al. (2006) Regulation of the INK4b-ARF-INK4a tumour suppressor locus: all for one or one for all. Nat Rev Mol Cell Biol. PMID 16921403
- Pagano M et al. (2004) Wagging the dogma; tissue-specific cell cycle control in the mouse embryo. Cell. PMID 15339658
- Sparmann A et al. (2006) Polycomb silencers control cell fate, development and cancer. Nat Rev Cancer. PMID 17060944
- Reshmi SC et al. (2005) Chromosomal instability in oral cancer cells. J Dent Res. PMID 15668327
- Galardi S et al. (2007) miR-221 and miR-222 expression affects the proliferation potential of human prostate carcinoma cell lines by targeting p27Kip1. J Biol Chem. PMID 17569667
- Liu Q et al. (2008) miR-16 family induces cell cycle arrest by regulating multiple cell cycle genes. Nucleic Acids Res. PMID 18701644
- Wong P et al. (2010) The miR-17-92 microRNA polycistron regulates MLL leukemia stem cell potential by modulating p21 expression. Cancer Res. PMID 20406979
- Wang W (2007) Emergence of a DNA-damage response network consisting of Fanconi anaemia and BRCA proteins. Nat Rev Genet. PMID 17768402
- Pigazzi M et al. (2009) miR-34b targets cyclic AMP-responsive element binding protein in acute myeloid leukemia. Cancer Res. PMID 19258499
- Hu H et al. (2010) ATM is down-regulated by N-Myc-regulated microRNA-421. Proc Natl Acad Sci U S A. PMID 20080624
- Lal A et al. (2009) miR-24-mediated downregulation of H2AX suppresses DNA repair in terminally differentiated blood cells. Nat Struct Mol Biol. PMID 19377482
- Sengupta S et al. (2005) p53: traffic cop at the crossroads of DNA repair and recombination. Nat Rev Mol Cell Biol. PMID 15688066
- Strasser A (2005) The role of BH3-only proteins in the immune system. Nat Rev Immunol. PMID 15719025
- Cory S et al. (2003) The Bcl-2 family: roles in cell survival and oncogenesis. Oncogene. PMID 14634621
- Crosby ME et al. (2009) MicroRNA regulation of DNA repair gene expression in hypoxic stress. Cancer Res. PMID 19141645
- Ohtsuka T et al. (2004) The negative role of cyclin G in ATM-dependent p53 activation. Oncogene. PMID 15077171
- Ljungman M et al. (2004) Transcription - guarding the genome by sensing DNA damage. Nat Rev Cancer. PMID 15343279
- Sylvestre Y et al. (2007) An E2F/miR-20a autoregulatory feedback loop. J Biol Chem. PMID 17135249
- Chargari C et al. (2009) Concurrent hormone and radiation therapy in patients with breast cancer: what is the rationale? Lancet Oncol. PMID 19111245
- . PMID 18212054
- Cuesta R et al. (2009) miR-181a regulates cap-dependent translation of p27(kip1) mRNA in myeloid cells. Mol Cell Biol. PMID 19273599
- Yang X et al. (2009) miR-449a and miR-449b are direct transcriptional targets of E2F1 and negatively regulate pRb-E2F1 activity through a feedback loop by targeting CDK6 and CDC25A. Genes Dev. PMID 19833767
- Sherr CJ et al. (2004) Living with or without cyclins and cyclin-dependent kinases. Genes Dev. PMID 15545627